Lysine degradation in unclassified Succinivibrionaceae (metagenomic species pangenome msp_1463)
Subsystem of Gut microbiome atlas model msp_1463, a genome-scale metabolic model of unclassified Succinivibrionaceae (metagenomic species pangenome msp_1463). It holds 3 reactions.
The model file names no subsystems; reactions are grouped by the subsystem or pathway that their identifiers have in BiGG, VMH, KEGG or MetaCyc, so a group may be only a fragment of its pathway.

reaction | equation | compartment | EC | gene rule | PMID
Butanoyl-CoA:(acceptor) 2,3-oxidoreductase | NADH + H+ + Crotonyl-CoA → NAD + Butyryl-CoA | cytosol | 1.3.1.44, 1.3.99.2 | - | -
4-Trimethylammoniobutanal:NAD+ 1-oxidoreductase | H2O + NAD + 4-Trimethylammoniobutanal → NADH + 2 H+ + gamma-butyrobetaine | cytosol | 1.2.1.3, 1.2.1.47 | - | -
5,10-Methylenetetrahydrofolate:glycine hydroxymethyltransferase | Glycine + 4-Trimethylammoniobutanal ⇌ 3-Hydroxy-N6,N6,N6-trimethyl-L-lysine | cytosol | 2.1.2.1, 4.1.2.- | - | -